NAD metabolism in Enterococcus faecalis ERR2221313
Subsystem of AGORA2 Enterococcus faecalis ERR2221313, a genome-scale metabolic model of Enterococcus faecalis ERR2221313, version 2.01. It holds 11 reactions and 9 genes.

reaction | equation | compartment | EC | gene rule | PMID
NADK: NAD Kinase | ATP + NAD+ -> ADP + H+ + NADP+ | cytosol | 2.7.1.23 | ERR2221313.contigs.RAST.CDS.1359 | -
NADK2: NAD kinase (dTTP) | dTTP + NAD+ -> dTDP + H+ + NADP+ | cytosol | 2.7.1.23 | ERR2221313.contigs.RAST.CDS.1359 | -
NPR: NADH peroxidase | Hydrogen peroxide + H+ + NADH -> 2 H2O + NAD+ | cytosol | - | ERR2221313.contigs.RAST.CDS.1487 | -
PNP: Purine-Nucleoside Phosphorylase | phosphate + N-Ribosylnicotinamide <-> H+ + Nicotinamide + alpha-D-Ribose 1-phosphate | cytosol | 2.4.2.-, 2.4.2.1 | (ERR2221313.contigs.RAST.CDS.1926 or ERR2221313.contigs.RAST.CDS.1927) or ERR2221313.contigs.RAST.CDS.1927 | -
NNAM: nicotinamidase | H2O + Nicotinamide -> Nicotinate + Ammonium | cytosol | 3.5.1.19 | ERR2221313.contigs.RAST.CDS.2171 | -
NAPRT: NAPRTase | H+ + Nicotinate + 5-Phospho-alpha-D-ribose 1-diphosphate -> Nicotinate D-ribonucleotide + Diphosphate | cytosol | 2.4.2.11 | ERR2221313.contigs.RAST.CDS.1320 | -
NNATr: Nicotinate-Nucleotide Adenylyltransferase | ATP + H+ + Nicotinate D-ribonucleotide -> Deamino-NAD+ + Diphosphate | cytosol | 2.7.7.1, 2.7.7.18 | ERR2221313.contigs.RAST.CDS.254 | -
NADS1: NAD synthase (nh3) | ATP + Deamino-NAD+ + Ammonium -> AMP + H+ + NAD+ + Diphosphate | cytosol | 6.3.1.5, 6.3.5.1 | ERR2221313.contigs.RAST.CDS.1319 | -
NNDMBRT: Nicotinate-nucleotide dimethylbenzimidazole phosphoribosyltransferase | 5,6-Dimethylbenzimidazole + Nicotinate D-ribonucleotide -> N1-(5-Phospho-alpha-D-ribosyl)-5,6-dimethylbenzimidazole + H+ + Nicotinate | cytosol | 2.4.2.21 | - | -
NP1_r: nucleotide phosphatase | H+ + Nicotinate + alpha-D-Ribose 1-phosphate <-> Nicotinate D-ribonucleoside + phosphate | cytosol | 2.4.2.1 | ERR2221313.contigs.RAST.CDS.1926 or ERR2221313.contigs.RAST.CDS.1927 | -
NT5C: Nicotinate D-Ribonucleotide Phosphohydrolase | H2O + Nicotinate D-ribonucleotide -> Nicotinate D-ribonucleoside + phosphate | cytosol | 3.1.3.-, 3.1.3.5 | ERR2221313.contigs.RAST.CDS.2019 | -

Genes: ERR2221313.contigs.RAST.CDS.1359, ERR2221313.contigs.RAST.CDS.1319, ERR2221313.contigs.RAST.CDS.1320, ERR2221313.contigs.RAST.CDS.2171, ERR2221313.contigs.RAST.CDS.254, ERR2221313.contigs.RAST.CDS.1926, ERR2221313.contigs.RAST.CDS.1927, ERR2221313.contigs.RAST.CDS.1487, ERR2221313.contigs.RAST.CDS.2019